Styrene degradation - Neorhizobium petrolearium
KEGG pathway npm00643
Organism: Neorhizobium petrolearium (Prokaryotes > Bacteria > Alphaproteobacteria > Neorhizobium)
Projected from a reference pathway through KEGG orthologs, so not all of it need apply to this organism.
Class: Metabolism > Xenobiotics biodegradation and metabolism

Reactions
- Homogentisate => 4-Maleylacetoacetate. Homogentisate + Oxygen <=> 4-Maleylacetoacetate (R02519, EC 1.13.11.5). Catalysed by homogentisate 1,2-dioxygenase: hmgA (QEO92_33075), hmgA (QEO92_18810).
- 4-Maleylacetoacetate <=> 4-Fumarylacetoacetate (R03181, EC 5.2.1.2). Catalysed by maleylacetoacetate isomerase: maiA (QEO92_33065), maiA (QEO92_18800), maiA (QEO92_31505).
- 4-Fumarylacetoacetate => Fumarate + Acetoacetate. Acetoacetate + Fumarate <=> 4-Fumarylacetoacetate + H2O (R01364, EC 3.7.1.2). Catalysed by fumarylacetoacetase: fahA (QEO92_33070); fumarylacetoacetate (FAA) hydrolase: QEO92_18805.
- Acrylonitrile => Acrylamide. Acrylamide <=> Acrylonitrile + H2O (R05379, EC 4.2.1.84). Catalysed by nitrile hydratase subunit alpha: nthA (QEO92_28245), nthA (QEO92_10835); nitrile hydratase subunit beta: nthB (QEO92_28250), nthB (QEO92_10830).
- Acrylamide => Acrylic acid. Acrylic acid + Ammonia <=> Acrylamide + H2O (R05551, EC 3.5.1.4). Catalysed by amidase: QEO92_17510, QEO92_24060.
- 3-Vinylcatechol => 2-Hydroxy-6-oxoocta-2,4,7-trienoate. 3-Vinylcatechol + Oxygen <=> 2-Hydroxy-6-oxoocta-2,4,7-trienoate (R05404, EC 1.13.11.2). Catalysed by catechol 2,3-dioxygenase: QEO92_31590; catechol 2,3-dioxygenase: QEO92_03780.
- Phenylacetonitrile => 2-Phenylacetamide. Phenylacetonitrile + H2O <=> 2-Phenylacetamide (R07854, EC 4.2.1.84). Catalysed by nitrile hydratase subunit alpha: nthA; nitrile hydratase subunit beta: nthB.
- 2-Phenylacetamide => Phenylacetic acid. 2-Phenylacetamide + H2O <=> Phenylacetic acid + Ammonia (R02540, EC 3.5.1.4). Catalysed by amidase: QEO92_17510, QEO92_24060.
- Phenylacetonitrile => Phenylacetic acid. Phenylacetonitrile + 2 H2O <=> Phenylacetic acid + Ammonia (R07855, EC 3.5.5.1). Catalysed by nitrilase: QEO92_19505.

Compounds on the reference map, across all species
Fumarate; Acetoacetate; (S)-Lactate; Acrylic acid; Homogentisate; 2-Hydroxy-2,4-pentadienoate; Phenylacetaldehyde; Lactoyl-CoA; Propenoyl-CoA; 4-Maleylacetoacetate; 4-Fumarylacetoacetate; Acrylamide; Acrylonitrile; 2-Phenylacetamide; 3-Hydroxyphenylacetate; 2-Hydroxyphenylacetate; Styrene; Styrene-cis-2,3-dihydrodiol; 3-Vinylcatechol; Phenylacetic acid; 2-Hydroxy-6-oxoocta-2,4,7-trienoate; Phenylacetonitrile; (Z)-Phenylacetaldehyde oxime; (S)-2-Phenyloxirane

Related pathways
- Citrate cycle (TCA cycle); Phenylalanine metabolism; Benzoate degradation; Pyruvate metabolism; Propanoate metabolism
